Vesicle trafficking > post-Golgi trafficking > clathrin coated vesicle (CCV) machinery > TPLATE cargo co-adaptor complex > component CAP1/ECA4
Aegilops tauschii, MapMan bin assignment (PLAZA 5.0)

Identifier: 22.3.1.7.6
Parent bin: Vesicle trafficking > post-Golgi trafficking > clathrin coated vesicle (CCV) machinery > TPLATE cargo co-adaptor complex

Genes assigned to this bin (1):
- AET4Gv20530800
